Organism: Oceanobacillus zhaokaii. Proteins placed by automatic annotation (unreviewed entries).

Sub-pathway: 5-aminolevulinate from L-glutamyl-tRNA(Glu)
Step 1 of 2: glutamyl-tRNA reductase (EC 1.2.1.70). Genes: hemA (CUC15_12020, A0A345PHX5)
  (S)-4-amino-5-oxopentanoate + tRNA(Glu) + NADP(+) = L-glutamyl-tRNA(Glu) + NADPH + H(+) [RHEA:12344]
Step 2 of 2: glutamate-1-semialdehyde 2,1-aminomutase (EC 5.4.3.8). Genes: hemL (CUC15_05490, A0A345PEI7), hemL (CUC15_11995, A0A345PHX0)
  (S)-4-amino-5-oxopentanoate = 5-aminolevulinate [RHEA:14265]

Sub-pathway: coproporphyrinogen-III from 5-aminolevulinate
Step 1 of 4: porphobilinogen synthase (EC 4.2.1.24). Genes: CUC15_12000 (A0A345PHX1)
  2 5-aminolevulinate = porphobilinogen + 2 H2O + H(+) [RHEA:24064]
Step 3 of 4: uroporphyrinogen-III synthase (EC 4.2.1.75). Genes: CUC15_12005 (A0A345PHX2)
  hydroxymethylbilane = uroporphyrinogen III + H2O [RHEA:18965]
Step 4 of 4: uroporphyrinogen decarboxylase (EC 4.1.1.37). Genes: hemE (CUC15_07325, A0A345PFF6)
  uroporphyrinogen III + 4 H(+) = coproporphyrinogen III + 4 CO2 [RHEA:19865]

Pathway: protoporphyrin-IX biosynthesis (porphyrin-containing compound metabolism) in Oceanobacillus zhaokaii.
